Pathway: Oxidative phosphorylation - Acinetobacter lwoffii
KEGG pathway alw00190
Organism: Acinetobacter lwoffii (Prokaryotes > Bacteria > other Gammaproteobacteria > Acinetobacter)
Genes are placed on KEGG's reference pathway by orthology. The organism may not use every step.
Class: Metabolism > Energy metabolism

Reactions
Succinate + Quinone => Fumarate + Hydroquinone. Quinone + Succinate <=> Hydroquinone + Fumarate (R02164, EC 1.3.5.1). Catalysed by succinate dehydrogenase flavoprotein subunit: FOB21_14435; succinate dehydrogenase iron-sulfur subunit: sdhB (FOB21_14440); succinate dehydrogenase cytochrome b subunit: sdhC (FOB21_14425); succinate dehydrogenase membrane anchor subunit: sdhD (FOB21_14430).
Ubiquinone + NADH + H+ => Ubiquinol + NAD+. Ubiquinone + NADH + H+ + 4 H+ <=> Ubiquinol + NAD+ + 4 H+ (R11945, EC 7.1.1.2). Catalysed by NADH-quinone oxidoreductase subunit A: FOB21_06300; NADH-quinone oxidoreductase subunit B: FOB21_06295; NADH-quinone oxidoreductase subunit E: nuoE (FOB21_06285); NADH-quinone oxidoreductase subunit F: nuoF (FOB21_06280); NADH-quinone oxidoreductase subunit G: nuoG (FOB21_06275); NADH-quinone oxidoreductase subunit H: nuoH (FOB21_06270); NADH-quinone oxidoreductase subunit I: nuoI (FOB21_06265); NADH-quinone oxidoreductase subunit J: nuoJ (FOB21_06260); NADH-quinone oxidoreductase subunit K: nuoK (FOB21_06255); NADH-quinone oxidoreductase subunit L: nuoL (FOB21_06250); NADH-quinone oxidoreductase subunit M: nuoM (FOB21_06245); NADH-quinone oxidoreductase subunit N: nuoN (FOB21_06240); NADH-quinone oxidoreductase subunit C/D: nuoC (FOB21_06290).

Other genes on the map
FOB21_03935: NAD(P)/FAD-dependent oxidoreductase [K03885; EC 1.6.5.9]
cyoE (FOB21_02805): protoheme IX farnesyltransferase [K02257; EC 2.5.1.141]
FOB21_02800: cytochrome o ubiquinol oxidase subunit IV [K02300]
cyoC (FOB21_02795): cytochrome o ubiquinol oxidase subunit III [K02299]
cyoB (FOB21_02790): cytochrome o ubiquinol oxidase subunit I [K02298; EC 7.1.1.3]
cyoA (FOB21_02785): ubiquinol oxidase subunit II [K02297; EC 7.1.1.3]
FOB21_02455: cytochrome bd-I ubiquinol oxidase subunit CydA [K00425; EC 7.1.1.7]
FOB21_02175: cytochrome ubiquinol oxidase subunit I [K00425; EC 7.1.1.7]
cydB (FOB21_02460): cytochrome d ubiquinol oxidase subunit II [K00426; EC 7.1.1.7]
cydB (FOB21_02170): cytochrome d ubiquinol oxidase subunit II [K00426; EC 7.1.1.7]
cydX (FOB21_02465): cytochrome bd-I oxidase subunit CydX [K00424; EC 7.1.1.7]
atpA (FOB21_08760): F0F1 ATP synthase subunit alpha [K02111; EC 7.1.2.2, 7.2.2.1]
atpD (FOB21_08750): F0F1 ATP synthase subunit beta [K02112; EC 7.1.2.2, 7.2.2.1]
atpG (FOB21_08755): F0F1 ATP synthase subunit gamma [K02115]
FOB21_08765: F0F1 ATP synthase subunit delta [K02113]
FOB21_08745: F0F1 ATP synthase subunit epsilon [K02114]
atpB (FOB21_08780): F0F1 ATP synthase subunit A [K02108]
FOB21_08770: F0F1 ATP synthase subunit B [K02109]
atpE (FOB21_08775): F0F1 ATP synthase subunit C [K02110]
FOB21_08555: inorganic diphosphatase [K01507; EC 3.6.1.1]
ppk1 (FOB21_14320): polyphosphate kinase 1 [K00937; EC 2.7.4.1]
ppk1 (FOB21_10330): polyphosphate kinase 1 [K00937; EC 2.7.4.1]

Modules complete in this genome
Cytochrome bd ubiquinol oxidase (M00153)
NADH:quinone oxidoreductase, prokaryotes (M00144)
Succinate dehydrogenase, prokaryotes (M00149)
Cytochrome o ubiquinol oxidase (M00417)
F-type ATPase, prokaryotes and chloroplasts (M00157)
